Organism: Brumicola nitratireducens FR1064. Proteins placed by automatic annotation (unreviewed entries).

Sub-pathway: L-glutamate and succinate from L-arginine
Step 2 of 5: N-succinylarginine dihydrolase (EC 3.5.3.23). Genes: astB (GNIT_1719, G4QLG5)
  N(2)-succinyl-L-arginine + 2 H2O + 2 H(+) = N(2)-succinyl-L-ornithine + 2 NH4(+) + CO2 [RHEA:19533]
Step 4 of 5: succinylglutamate-semialdehyde dehydrogenase (EC 1.2.1.71). Genes: astD (GNIT_0453, G4QFI2)
  N-succinyl-L-glutamate 5-semialdehyde + NAD(+) + H2O = N-succinyl-L-glutamate + NADH + 2 H(+) [RHEA:10812]
Step 5 of 5: succinylglutamate desuccinylase (EC 3.5.1.96). Genes: astE (GNIT_1631, G4QHB7)
  N-succinyl-L-glutamate + H2O = L-glutamate + succinate [RHEA:15169]

Pathway: L-arginine degradation via AST pathway (amino-acid degradation) in Brumicola nitratireducens FR1064.
